Organism: Malus domestica
Source: MapMan bin assignment (PLAZA 5.0)

Genes assigned to this bin (8):
MD02G1119500, MD02G1075400, MD15G1233400, MD02G1119600, MD03G1187100, MD11G1202100, MD02G1075800, MD02G1238300

MapMan bin: Amino acid metabolism > biosynthesis > serine family > cysteine > serine O-acetyltransferase (SAT)
Identifier: 4.1.4.2.1
Parent bin: Amino acid metabolism > biosynthesis > serine family > cysteine
